A KEGG organism pathway
Organism: Maridesulfovibrio hydrothermalis (Prokaryotes > Bacteria > Thermodesulfobacteriota > Maridesulfovibrio)
The steps and any description are KEGG's general ones. This genome's genes are matched to them by orthology.
Only part of this genome's gene assignments is listed here.

Reactions:
4-Hydroxy-2-oxopentanoate => Acetaldehyde + Pyruvate. Acetaldehyde + Pyruvate <=> 4-Hydroxy-2-oxopentanoate (R00750, EC 4.1.3.39). Catalysed by 4-hydroxy 2-oxovalerate aldolase: DESAM_20935.
Glutaconyl-1-CoA => Crotonoyl-CoA. Glutaconyl-1-CoA <=> Crotonoyl-CoA + CO2 (R03028, EC 1.3.8.6, 7.2.4.5). Catalysed by carboxybiotin decarboxylase: gcdB (DESAM_20123).

Name of this pathway: Benzoate degradation - Maridesulfovibrio hydrothermalis
KEGG pathway dhy00362
Class: Metabolism > Xenobiotics biodegradation and metabolism
